Dickeya fangzhongdai 643b
=========================

Carbohydrate-active enzymes of this genome, by CAZy family (locus or protein name [GenBank protein]).
Taxonomy ID: 1778540
Lineage: cellular organisms; Bacteria; Pseudomonadati; Pseudomonadota; Gammaproteobacteria; Enterobacterales; Pectobacteriaceae; Dickeya
Glycoside Hydrolases (GH) in 47 proteins; GlycosylTransferases (GT) in 39 proteins; Polysaccharide Lyases (PL) in 18 proteins; Carbohydrate Esterases (CE) in 6 proteins; Carbohydrate-Binding Modules (CBM) in 12 proteins

GH1
  MJO48_13830 (AscB) [ULR29574.1]
  MJO48_18215 [ULR30355.1]
  MJO48_18170 [ULR30346.1]
  MJO48_02030 [ULR31524.1]
  MJO48_18175 [ULR30347.1]
GH2
  MJO48_08085 [ULR32623.1]
GH3
  MJO48_09420 (BglX) [ULR32860.1]
  MJO48_09165 [ULR32812.1]
  MJO48_14190 (NagZ) [ULR29641.1]
GH5+CBM5
  MJO48_14745 [ULR29741.1]
GH8
  MJO48_21745 [ULR30997.1]
GH19
  MJO48_20505 [ULR30773.1]
GH23
  MJO48_05240 (MltC) [ULR32100.1]
  MJO48_19275 (SltY) [ULR30553.1]
  MJO48_16555 (MltF) [ULR30076.1]
GH23+CBM50+CBM50
  MJO48_16960 (MltD) [ULR30141.1]
GH24
  MJO48_19685 [ULR30629.1]
GH26
  MJO48_20025 [ULR30689.1]
GH28
  MJO48_06280 [ULR32298.1]
  MJO48_21110 [ULR30886.1]
  MJO48_21115 [ULR30887.1]
  MJO48_17790 [ULR30275.1]
  MJO48_21105 [ULR30885.1]
GH30
  MJO48_11880 [ULR29224.1]
GH31
  MJO48_14160 [ULR29635.1]
GH32
  MJO48_01835 [ULR31486.1]
GH33
  MJO48_18660 [ULR30440.1]
  MJO48_21890 [ULR31026.1]
GH36
  MJO48_08505 [ULR32696.1]
GH42
  MJO48_15690 [ULR29913.1]
GH43+CBM91
  MJO48_04150 [ULR33279.1]
GH53
  MJO48_15695 [ULR29914.1]
GH73
  MJO48_14580 (FlgJ) [ULR29712.1]
GH77
  MJO48_20705 (MalQ) [ULR30812.1]
GH102
  MJO48_05360 (MltA) [ULR32121.1]
GH103
  MJO48_04320 (MltB) [ULR31931.1]
  MJO48_12590 [ULR29347.1]
GH104
  MJO48_14760 [ULR29744.1]
GH105
  MJO48_17810 [ULR30279.1]
  MJO48_18540 [ULR30417.1]
GH186
  MJO48_14360 [ULR29674.1]
GHnc
  MJO48_02880 [ULR31675.1]
  MJO48_02825 [ULR31664.1]
  MJO48_14240 (MltG) [ULR29651.1]
GT1
  MJO48_14835 [ULR29752.1]
  MJO48_04700 [ULR32000.1]
GT2
  MJO48_07235 [ULR32468.1]
  MJO48_07205 [ULR32462.1]
  MJO48_22520 (ArnC) [ULR31141.1]
  MJO48_21765 (BcsA) [ULR31001.1]
  MJO48_00785 [ULR31305.1]
  MJO48_14355 (MdoH) [ULR29673.1]
  MJO48_09120 [ULR32803.1]
  MJO48_07245 [ULR32470.1]
  MJO48_02635 [ULR31630.1]
  MJO48_04075 [ULR31887.1]
GT4
  MJO48_02645 [ULR31631.1]
  MJO48_00795 [ULR31306.1]
  MJO48_02640 [ULR33263.1]
  MJO48_00810 [ULR31309.1]
  MJO48_19520 [ULR33450.1]
GT5
  MJO48_20760 (GlgA) [ULR30823.1]
GT9
  MJO48_00825 (RfaF) [ULR31312.1]
  MJO48_00820 (RfaC) [ULR31311.1]
  MJO48_00815 (RfaQ) [ULR31310.1]
  MJO48_00800 [ULR31307.1]
GT19
  MJO48_05535 (LpxB) [ULR32154.1]
GT26
  MJO48_21035 (RffM) [ULR30872.1]
GT28
  MJO48_18840 (MurG) [ULR30472.1]
GT30
  MJO48_00790 (WaaA) [ULR33237.1]
GT35
  MJO48_20710 (MalP) [ULR30813.1]
  MJO48_20755 (GlgP) [ULR30822.1]
GT41
  MJO48_14475 [ULR29694.1]
GT51
  MJO48_16805 (MrcB) [ULR30114.1]
  MJO48_01670 (MtgA) [ULR31458.1]
  MJO48_20615 (MrcA) [ULR30794.1]
GT56
  MJO48_21045 [ULR30874.1]
GT81
  MJO48_11515 [ULR29154.1]
GT83
  MJO48_22535 (ArnT) [ULR31144.1]
GT119
  MJO48_06615 (MrdB) [ULR32363.1]
  MJO48_18845 (FtsW) [ULR30473.1]
GT120
  MJO48_21040 (WzyE) [ULR30873.1]
GT121
  MJO48_00805 [ULR31308.1]
PL1
  MJO48_16505 [ULR30067.1]
  MJO48_16510 [ULR30068.1]
  MJO48_03290 [ULR31749.1]
  MJO48_16515 [ULR30069.1]
  MJO48_20540 [ULR30780.1]
  MJO48_20535 [ULR30779.1]
  MJO48_20530 [ULR30778.1]
PL2
  MJO48_12225 [ULR29283.1]
PL3
  MJO48_15730 [ULR29920.1]
  MJO48_11945 [ULR29235.1]
PL4
  MJO48_04935 [ULR32045.1]
PL9
  MJO48_22405 [ULR31118.1]
  MJO48_10540 [ULR33071.1]
  MJO48_14750 [ULR29742.1]
PL10
  MJO48_11025 (fragment) [ULR33161.1]
PL22
  MJO48_12340 [ULR29303.1]
PL26
  MJO48_08610 [ULR32715.1]
PL38
  MJO48_01675 [ULR31459.1]
CE4
  MJO48_17520 (PuuE) [ULR30233.1]
CE8
  MJO48_09605 [ULR32897.1]
  MJO48_16525 [ULR30071.1]
CE9
  MJO48_06755 (NagA) [ULR32384.1]
CE11
  MJO48_18815 (LpxC) [ULR30467.1]
CE12
  MJO48_16520 [ULR30070.1]
CBM32
  MJO48_09105 [ULR32800.1]
CBM48+GH13
  MJO48_20770 (GlgX) [ULR30825.1]
  MJO48_01990 [ULR31516.1]
CBM50
  MJO48_17705 (NlpD) [ULR33426.1]
  MJO48_10930 (MepM) [ULR33142.1]
CBM50+CBM50
  MJO48_19455 (AmiB) [ULR30588.1]
CBM63
  MJO48_11545 [ULR29160.1]
CBM108
  MJO48_09465 [ULR32869.1]
CBMnc+GH13
  MJO48_20775 (GlgB) [ULR30826.1]